Cholesterol biosynthesis I

Organism: Ficus carica
Source: Plant Reactome R-FCR-1119559; GO: obsolete cholesterol biosynthetic process via lathosterol (GO:0033490)

Inferred computationally, by protein orthology, from the curated rice pathway; names of forms and residue numbers follow that pathway's proteins.

Part of: Fatty acid and lipid metabolism

Steps in order:

(1) 4,4-dimethyl-5alpha-cholesta-8,24-dien-3-beta-ol+NAD(P)H+O2->4alpha-hydroxymethyl-4beta-methyl-5alpha-cholesta-8,24-dien-3beta-ol+NAD(P)++H2O
4,4-dimethyl-5alpha-cholesta-8,24-dien-3-beta-ol + NAD(P)H + O2 -> 4alpha-hydroxymethyl-4beta-methyl-5alpha-cholesta-8,24-dien-3beta-ol + NAD(P)+ + H2O
Takes place in: cytosol
Where:
  NAD(P)H = any of NADH, NADPH
  NAD(P)+ = any of NAD+, NADP+
Next: step 2

(2) 4alpha-hydroxymethyl-4beta-methyl-5alpha-cholesta-8,24-dien-3beta-ol+NAD(P)H+O2->4alpha-formyl-4beta-methyl-5alpha-cholesta-8,24-dien-3beta-ol+NAD(P)++H2O
4alpha-hydroxymethyl-4beta-methyl-5alpha-cholesta-8,24-dien-3beta-ol + O2 + NAD(P)H -> 4alpha-formyl-4beta-methyl-5alpha-cholesta-8,24-dien-3beta-ol + NAD(P)+ + 2 H2O
Takes place in: cytosol
Next: step 3

(3) 4alpha-formyl-4beta-methyl-5alpha-cholesta-8,24-dien-3beta-ol+NAD(P)H+O2->4alpha-carboxy-4beta-methyl-5alpha-cholesta-8,24-dien-3beta-ol+NAD(P)++H2O
4alpha-formyl-4beta-methyl-5alpha-cholesta-8,24-dien-3beta-ol + NAD(P)H + O2 -> 4alpha-carboxy-4beta-methyl-5alpha-cholesta-8,24-dien-3beta-ol + NAD(P)+ + H2O
Takes place in: cytosol
Catalyst: FCD_00002201, C-4 methylsterol oxidase activity (EC 1.14.18.9)

(4) 4-alpha-methyl zymosterol+NAD(P)H+O2->4alpha-hydroxymethyl-5alpha-cholesta-8,24-dien-3beta-ol+NAD(P)++H2O
4-alpha-methyl zymosterol + NAD(P)H + O2 -> 4alpha-hydroxymethyl-5alpha-cholesta-8,24-dien-3beta-ol + NAD(P)+ + H2O
Takes place in: cytosol
Next: step 5

(5) 4alpha-hydroxymethyl-5alpha-cholesta-8,24-dien-3beta-ol+NAD(P)H+O2->4alpha-formyl-5alpha-cholesta-8,24-dien-3beta-ol+NAD(P)++H2O
4alpha-hydroxymethyl-5alpha-cholesta-8,24-dien-3beta-ol + NAD(P)H + O2 -> 4alpha-formyl-5alpha-cholesta-8,24-dien-3beta-ol + NAD(P)+ + 2 H2O
Takes place in: cytosol
Next: step 6

(6) 4alpha-formyl-5alpha-cholesta-8,24-dien-3beta-ol+NAD(P)H+O2->4alpha-carboxy-5alpha-cholesta-8,24-dien-3beta-ol+NAD(P)++H2O
4alpha-formyl-5alpha-cholesta-8,24-dien-3beta-ol + NAD(P)H + O2 -> 4alpha-carboxy-5alpha-cholesta-8,24-dien-3beta-ol + NAD(P)+ + H2O
Takes place in: cytosol

(7) Farnesyl-diphosphate farnesyltransferase
FAPP -> PPi + PSQPP
Takes place in: cytosol
Catalyst: FCD_00019010, obsolete farnesyl-diphosphate farnesyltransferase activity (EC 2.5.1.21)
Where:
  FAPP = 2-trans,6-trans-farnesyl diphosphate(3-)
  PSQPP = presqualene diphosphate
Next: step 8

(8) presqualene diphosphate+NAD(P)H->squalene+NAD(P)++diphosphate
PSQPP + NAD(P)H -> SQNE + NAD(P)+ + PPi
Takes place in: cytosol
Catalyst: FCD_00019010, obsolete farnesyl-diphosphate farnesyltransferase activity (EC 2.5.1.21)
Where:
  SQNE = squalene

Members (2): FCD_00002201, FCD_00019010